DUMP biosynthesis in Pseudomonas paraeruginosa

Class: Pyrimidine metabolism. Proteins placed by automatic annotation (unreviewed entries).

Sub-pathway: dUMP from dCTP (dUTP route)
Step 1 of 2: dCTP deaminase (EC 3.5.4.13). Genes: dcd (CSB93_2815, A0A2R3IPK4)
  dCTP + H2O + H(+) = dUTP + NH4(+) [RHEA:22680]
Step 2 of 2: dUTP diphosphatase (EC 3.6.1.23). Genes: dut (CSB93_0942, A0A2R3IVQ0)
  dUTP + H2O = dUMP + diphosphate + H(+) [RHEA:10248]
